A KEGG organism pathway
Organism: Dactylosporangium roseum (Prokaryotes > Bacteria > Actinomycetota > Dactylosporangium)
The steps and any description are KEGG's general ones. This genome's genes are matched to them by orthology.
Only part of this genome's gene assignments is listed here.

## Reaction sequence 1
(1) D-Fructose 6-phosphate <=> D-Mannose 6-phosphate. D-Mannose 6-phosphate <=> D-Fructose 6-phosphate (R00772, EC 5.3.1.8). Catalysed by mannose-6-phosphate isomerase: manA (Drose_33065).
(2) D-Mannose 6-phosphate <=> D-Mannose 1-phosphate (R01818, EC 5.4.2.8). Catalysed by phosphomannomutase: Drose_04605.
(3) D-Mannose 1-phosphate => GDP-mannose. GTP + D-Mannose 1-phosphate <=> Diphosphate + GDP-mannose (R00885, EC 2.7.7.13). Catalysed by mannose-1-phosphate guanylyltransferase: Drose_33175.

## Further reactions
* GDP-mannose => GDP-4-dehydro-6-deoxy-D-mannose. GDP-mannose <=> GDP-4-dehydro-6-deoxy-D-mannose + H2O (R00888, EC 4.2.1.47). Catalysed by GDPmannose 4,6-dehydratase: Drose_26855.
* D-Fructose 6-phosphate => D-Fructose 1,6-bisphosphate. ATP + D-Fructose 6-phosphate <=> ADP + D-Fructose 1,6-bisphosphate (R00756, EC 2.7.1.11). Catalysed by ATP-dependent phosphofructokinase / diphosphate-dependent phosphofructokinase: Drose_29725.
* D-Fructose 1,6-bisphosphate => D-Fructose 6-phosphate. D-Fructose 1,6-bisphosphate + H2O <=> D-Fructose 6-phosphate + Orthophosphate (R00762, EC 3.1.3.11). Catalysed by fructose-1,6-bisphosphatase II: glpX (Drose_04795).
* D-Fructose 6-phosphate <=> D-Fructose 1,6-bisphosphate. Diphosphate + D-Fructose 6-phosphate <=> Orthophosphate + D-Fructose 1,6-bisphosphate (R00764, EC 2.7.1.90). Catalysed by ATP-dependent phosphofructokinase / diphosphate-dependent phosphofructokinase: Drose_29725.
* D-Fructose 1,6-bisphosphate <=> D-Glyceraldehyde 3-phosphate. D-Fructose 1,6-bisphosphate <=> Glycerone phosphate + D-Glyceraldehyde 3-phosphate (R01068, EC 4.1.2.13). Catalysed by fructose-bisphosphate aldolase, class I: Drose_31905; fructose-bisphosphate aldolase, class II: Drose_35255, fbaA (Drose_37945).
* D-Glyceraldehyde 3-phosphate <=> Glycerone phosphate (R01015, EC 5.3.1.1). Catalysed by triosephosphate isomerase (TIM): tpiA (Drose_09510).
* D-Fructose 1-phosphate <=> Glycerone phosphate + D-Glyceraldehyde (R02568, EC 4.1.2.13). Catalysed by fructose-bisphosphate aldolase, class I: Drose_31905; fructose-bisphosphate aldolase, class II: Drose_35255, fbaA.
* D-Fructose 1-phosphate => D-Fructose 1,6-bisphosphate. ATP + D-Fructose 1-phosphate <=> ADP + D-Fructose 1,6-bisphosphate (R13203, EC 2.7.1.56). Catalysed by 1-phosphofructokinase: Drose_11790.

This pathway is Fructose and mannose metabolism - Dactylosporangium roseum.
KEGG pathway dros00051
Class: Metabolism > Carbohydrate metabolism

## Modules complete in this genome
* GDP-Man biosynthesis, Fru-6P => GDP-Man (M01000)
